A KEGG organism pathway
Organism: Hermetia illucens (black soldier fly) (Eukaryotes > Animals > Insects > Diptera)
Derived from the reference map by orthology, which does not show that the pathway is active here.

Reaction sequence 1
1) L-Glutamate => 4-Aminobutanoate. L-Glutamate <=> 4-Aminobutanoate + CO2 (R00261, EC 4.1.1.15). Catalysed by glutamate decarboxylase: Gad1 (119650350).
2) 4-Aminobutanoate <=> Succinate semialdehyde. 4-Aminobutanoate + 2-Oxoglutarate <=> Succinate semialdehyde + L-Glutamate (R01648, EC 2.6.1.19). Catalysed by 4-aminobutyrate aminotransferase / (S)-3-amino-2-methylpropionate transaminase: Gabat (119648133).
3) Succinate semialdehyde => Succinate. Succinate semialdehyde + NAD+ + H2O <=> Succinate + NADH + H+ (R00713, EC 1.2.1.24). Catalysed by succinate-semialdehyde dehydrogenase: Ssadh (119658470).

Reaction sequence 2 (genes listed for only part of it)
1) Acetyl-CoA <=> Acetoacetyl-CoA. 2 Acetyl-CoA <=> CoA + Acetoacetyl-CoA (R00238, EC 2.3.1.9). Catalysed by acetyl-CoA C-acetyltransferase: Acat2 (119649954), Acat1 (119654848).
2) Acetoacetyl-CoA + Acetyl-CoA => (S)-3-Hydroxy-3-methylglutaryl-CoA. (S)-3-Hydroxy-3-methylglutaryl-CoA + CoA <=> Acetyl-CoA + H2O + Acetoacetyl-CoA (R01978, EC 2.3.3.10). Catalysed by hydroxymethylglutaryl-CoA synthase: 119659028.
3) (S)-3-Hydroxy-3-methylglutaryl-CoA => Acetoacetate + Acetyl-CoA. (S)-3-Hydroxy-3-methylglutaryl-CoA <=> Acetyl-CoA + Acetoacetate (R01360, EC 4.1.3.4). Catalysed by hydroxymethylglutaryl-CoA lyase: 119652739.
4) Acetoacetate <=> (R)-3-Hydroxybutanoate. (R)-3-Hydroxybutanoate + NAD+ <=> Acetoacetate + NADH + H+ (R01361, EC 1.1.1.30). Catalysed by 3-hydroxybutyrate dehydrogenase: 119654654.
5) From the product of step 3: Acetoacetate => Acetone. Reaction R01366. No gene is listed for this step.

Further reactions
- Acetoacetate <=> Acetoacetyl-CoA. Succinyl-CoA + Acetoacetate <=> Succinate + Acetoacetyl-CoA (R00410, EC 2.8.3.5). Catalysed by 3-oxoacid CoA-transferase: SCOT (119648068), 119648069.
- Butanoyl-CoA => Crotonoyl-CoA. Butanoyl-CoA + FAD <=> FADH2 + Crotonoyl-CoA (R01175, EC 1.3.8.1). Catalysed by butyryl-CoA dehydrogenase: 119652461, Arc42 (119659577).
- Crotonoyl-CoA <=> (S)-3-Hydroxybutanoyl-CoA. (S)-3-Hydroxybutanoyl-CoA <=> Crotonoyl-CoA + H2O (R03026, EC 4.2.1.17). Catalysed by enoyl-CoA hydratase: Echs1 (119654997); enoyl-CoA hydratase / long-chain 3-hydroxyacyl-CoA dehydrogenase: Mtpalpha (119650780).
- (S)-3-Hydroxybutanoyl-CoA <=> Acetoacetyl-CoA. (S)-3-Hydroxybutanoyl-CoA + NAD+ <=> Acetoacetyl-CoA + NADH + H+ (R01975, EC 1.1.1.35). Catalysed by 3-hydroxyacyl-CoA dehydrogenase: 119653729.
- 2-Oxoglutarate => 2-Hydroxyglutarate. 2-Hydroxyglutarate + FAD <=> 2-Oxoglutarate + FADH2 (R03534, EC 1.1.99.2). Catalysed by 2-hydroxyglutarate dehydrogenase: L2HGDH (119652210).

Name of this pathway: Butanoate metabolism - Hermetia illucens (black soldier fly)
KEGG pathway his00650
Class: Metabolism > Carbohydrate metabolism

Modules complete in this genome
- GABA (gamma-Aminobutyrate) shunt (M00027)
